Organism: Lotus japonicus
Source: MapMan bin assignment (MapMan store resource 543)

Genes assigned to this bin (2):
- lotjagi1g1v0051700
- lotjagi1g1v0051800

MapMan bin: Nucleotide metabolism > pyrimidines > catabolism > dihydopyrimidine aminohydrolase (PYD2)
Identifier: 6.2.4.4
Parent bin: Nucleotide metabolism > pyrimidines > catabolism
